Protein lipoylation via endogenous pathway in Chlamydomonas incerta

Class: Protein modification. Proteins placed by automatic annotation (unreviewed entries).

Sub-pathway: protein N(6)-(lipoyl)lysine from octanoyl-[acyl-carrier-protein]
Step 2 of 2: lipoyl synthase (EC 2.8.1.8). Genes: HXX76_013139 (A0A835SFA4), LIP1P (HXX76_015695, A0A835VR77)
  [[Fe-S] cluster scaffold protein carrying a second [4Fe-4S](2+) cluster] + N(6)-octanoyl-L-lysyl-[protein] + 2 oxidized [2Fe-2S]-[ferredoxin] + 2 S-adenosyl-L-methionine + 4 H(+) = [[Fe-S] cluster scaffold protein] + N(6)-[(R)-dihydrolipoyl]-L-lysyl-[protein] + 4 Fe(3+) + 2 hydrogen sulfide + 2 5'-deoxyadenosine + 2 L-methionine + 2 reduced [2Fe-2S]-[ferredoxin] [RHEA:16585]

Not placed at a step:
Other members. Genes: HXX76_007826 (A0A835W209), HXX76_001044 (A0A835WBE6)
